A KEGG organism pathway
Organism: Microbacterium oryzae (Prokaryotes > Bacteria > Actinomycetota > Microbacterium)
Genes are placed on KEGG's reference pathway by orthology. The organism may not use every step.

## Genes
- secD (D7D94_04005): protein translocase subunit SecD [K03072]
- secF (D7D94_04000): protein translocase subunit SecF [K03074]
- secE (D7D94_13175): preprotein translocase subunit SecE [K03073]
- secG (D7D94_05105): preprotein translocase subunit SecG [K03075]
- secY (D7D94_07420): preprotein translocase subunit SecY [K03076]
- D7D94_04010: preprotein translocase subunit YajC [K03210]
- yidC (D7D94_10535): membrane protein insertase YidC [K03217]
- secA (D7D94_00545): preprotein translocase subunit SecA [K03070; EC 7.4.2.8]
- ftsY (D7D94_04330): signal recognition particle-docking protein FtsY [K03110]
- D7D94_04285: signal recognition particle protein [K03106; EC 3.6.5.4]
- D7D94_01590: Sec-independent protein translocase TatB [K03117]
- tatC (D7D94_02010): twin-arginine translocase subunit TatC [K03118]

The pathway described above: Bacterial secretion system - Microbacterium oryzae
KEGG pathway moj03070
Class: Environmental Information Processing > Membrane transport

Gram-negative bacteria secrete a wide range of proteins whose functions include biogenesis of organelles, such as pilli and flagella, nutrient acquisition, virulence, and efflux of drugs and other toxins. Six distinct secretion systems have been shown to mediate protein export through the inner and outer membranes of Gram-negative bacteria. These pathways are highly conserved throughout the Gram-negative bacterial species. In Gram-positive bacteria, secreted proteins are commonly translocated across the single membrane by the Sec pathway or the two-arginine (Tat) pathway.
